Organism: Helianthus annuus. Proteins placed by automatic annotation (unreviewed entries).

Member: glucose-1-phosphate adenylyltransferase (EC 2.7.7.27). Genes: HannXRQ_Chr16g0515251 (A0A251S3U7), GLGS (HannXRQ_Chr11g0329781, A0A251T8A4), GLGL1 (HannXRQ_Chr05g0151791, A0A251URU4), ADG2 (HannXRQ_Chr03g0071611, A0A251V7I9), GLGL1 (HannXRQ_Chr03g0074211, A0A251V8P4)
  alpha-D-glucose 1-phosphate + ATP + H(+) = ADP-alpha-D-glucose + diphosphate [RHEA:12120]
Member: starch synthase (EC 2.4.1.21). Genes: SSY1 (HannXRQ_Chr15g0485721, A0A251S9Y4), SSY2 (HannXRQ_Chr14g0449751, A0A251SIY9), HannXRQ_Chr12g0377071 (A0A251T3P5), GLGA2 (HannXRQ_Chr10g0309461, A0A251TNR6), SSY22 (HannXRQ_Chr09g0265221, A0A251TZ71), HannXRQ_Chr07g0206451 (A0A251UH65), SSI1 (HannXRQ_Chr04g0112011, A0A251UYR1), ATSS4 (HannXRQ_Chr04g0117251, A0A251V123), HannXRQ_Chr01g0004221 (A0A251VN64)
  [(1->4)-alpha-D-glucosyl](n) + ADP-alpha-D-glucose = [(1->4)-alpha-D-glucosyl](n+1) + ADP + H(+) [RHEA:18189]
Other members. Genes: GLGB2 (HannXRQ_Chr13g0409701, A0A251SU52), HannXRQ_Chr11g0323251 (A0A251T6R8), ATISA3 (HannXRQ_Chr09g0248901, A0A251TTE1), GLGB1 (HannXRQ_Chr06g0181661, A0A251UKH0), SSG1 (HannXRQ_Chr04g0119781, A0A251V0T5), HannXRQ_Chr03g0076721 (A0A251V7V9)

Pathway: starch biosynthesis (glycan biosynthesis) in Helianthus annuus.
